3,4-dihydroxybenzoate biosynthesis in Gillisella terrae

Class: Aromatic compound metabolism. Proteins placed by automatic annotation (unreviewed entries).

Sub-pathway: 3,4-dihydroxybenzoate from 3-dehydroquinate
Step 2 of 2: 3-dehydroshikimate dehydratase (EC 4.2.1.118). Genes: E6C51_16935 (A0A4S3ZQC6)
  3-dehydroshikimate = 3,4-dihydroxybenzoate + H2O [RHEA:24848]
